Photosynthesis > photophosphorylation > photosystem II > photosynthetic acclimation > non-photochemical quenching (NPQ) > qE/qZ-type quenching > xanthophyll cycle
Salvia bowleyana, MapMan bin assignment (PLAZA 5.0)

Identifier: 1.1.1.5.3.1.2
Parent bin: Photosynthesis > photophosphorylation > photosystem II > photosynthetic acclimation > non-photochemical quenching (NPQ) > qE/qZ-type quenching
Child terms with annotated genes: Photosynthesis > photophosphorylation > photosystem II > photosynthetic acclimation > non-photochemical quenching (NPQ) > qE/qZ-type quenching > xanthophyll cycle > violaxanthin de-epoxidase (VDE) (2); Photosynthesis > photophosphorylation > photosystem II > photosynthetic acclimation > non-photochemical quenching (NPQ) > qE/qZ-type quenching > xanthophyll cycle > zeaxanthin epoxidase (ZEP) (2)

Photosynthesis > photophosphorylation > photosystem II > photosynthetic acclimation > non-photochemical quenching (NPQ) > qE/qZ-type quenching > xanthophyll cycle > violaxanthin de-epoxidase (VDE) (2):
SalBow1G0293, SalBow1G2715

Photosynthesis > photophosphorylation > photosystem II > photosynthetic acclimation > non-photochemical quenching (NPQ) > qE/qZ-type quenching > xanthophyll cycle > zeaxanthin epoxidase (ZEP) (2):
SalBow1G5413, SalBow5G1901
